RNA processing > mRNA silencing > miRNA pathway > pri-miRNA recruitment factor (STV1)
Allium sativum, MapMan bin assignment (PLAZA 5.0)

Identifier: 16.9.2.3
Parent bin: RNA processing > mRNA silencing > miRNA pathway

Genes assigned to this bin (4):
- Asa3G01469
- Asa7G07162
- Asa2G06373
- Asa0G04432
